Organism: Oryza sativa Japonica Group
Source: MapMan bin assignment (MapMan store resource 541)

Genes assigned to this bin (1):
- VIPP1 (probable membrane-associated 30 kDa protein, chloroplastic)

MapMan bin: Cell division > plastid division > thylakoid organisation > membrane fusion protein (VIPP)
Identifier: 13.5.3.4
Parent bin: Cell division > plastid division > thylakoid organisation
